Folate biosynthesis in Chamaesiphon minutus PCC 6605

Genome GCF_000317145.1 (Cyanobacteriota); 7 of 9 orthologous groups present.

- FolE, GTP cyclohydrolase I (COG0302; EC 3.5.4.16): CHA6605_RS10090 (WP_015159354.1, 212 aa), CHA6605_RS26135 (WP_015162384.1, 231 aa), CHA6605_RS29700 (WP_015328868.1, 219 aa)
- PhoA, Alkaline phosphatase (COG1785; EC 3.1.3.1): CHA6605_RS04905 (WP_015158429.1, 1128 aa)
- FolB, Dihydroneopterin aldolase (COG1539; EC 4.1.2.25): CHA6605_RS21560 (WP_015161500.1, 119 aa)
- FolK, 7,8-dihydro-6-hydroxymethylpterin-pyrophosphokinase (COG0801; EC 2.7.6.3): CHA6605_RS11575 (WP_015159625.1, 167 aa)
- FolP, Dihydropteroate synthase (COG0294; EC 2.5.1.15): CHA6605_RS28200 (WP_015162758.1, 283 aa), CHA6605_RS28590 (WP_015162831.1, 127 aa)
- FolC, Folylpolyglutamate synthase/Dihydrofolate synthase (COG0285; EC 6.3.2.12;EC 6.3.2.17): CHA6605_RS23580 (WP_051039037.1, 439 aa)
- FolA, Dihydrofolate reductase (COG0262; EC 1.5.1.3): CHA6605_RS01990 (WP_015157878.1, 195 aa), CHA6605_RS31730 (WP_015160458.1, 189 aa)
Not found in this genome: FolE2 (COG1469), NIF3 (COG0327)
